Organism: Beta vulgaris
Source: MapMan bin assignment (PLAZA 5.0)

Genes assigned to this bin (1):
- EL10Ac5g10569

MapMan bin: Cytoskeleton organisation > actin and tubulin folding > post-CCT Tubulin folding pathway > TFC tubulin folding cofactors > cofactor (TFC-C)
Identifier: 20.3.3.1.3
Parent bin: Cytoskeleton organisation > actin and tubulin folding > post-CCT Tubulin folding pathway > TFC tubulin folding cofactors
